(R)-pantothenate biosynthesis in Colletotrichum fructicola Nara gc5

Class: Cofactor biosynthesis. Proteins placed by automatic annotation (unreviewed entries).

Sub-pathway: (R)-pantoate from 3-methyl-2-oxobutanoate
Step 1 of 2: 3-methyl-2-oxobutanoate hydroxymethyltransferase (EC 2.1.2.11). Genes: panB (CGGC5_v014757, A0A7J6IJM6)
  (6R)-5,10-methylene-5,6,7,8-tetrahydrofolate + 3-methyl-2-oxobutanoate + H2O = 2-dehydropantoate + (6S)-5,6,7,8-tetrahydrofolate [RHEA:11824]

Sub-pathway: (R)-pantothenate from (R)-pantoate and beta-alanine
Step 1 of 1: pantoate--beta-alanine ligase (AMP-forming) (EC 6.3.2.1). Genes: panC (CGGC5_v004333, A0A7J6JJB3)
  (R)-pantoate + beta-alanine + ATP = (R)-pantothenate + AMP + diphosphate + H(+) [RHEA:10912]
